Organism: Anaerocolumna jejuensis DSM 15929. Proteins placed by automatic annotation (unreviewed entries).

Sub-pathway: (S)-tetrahydrodipicolinate from L-aspartate
Step 1 of 4: aspartate kinase (EC 2.7.2.4). Genes: SAMN02745136_00752 (A0A1M6LX47), SAMN02745136_01618 (A0A1M6PJ38), SAMN02745136_05304 (A0A1M7C103)
  L-aspartate + ATP = 4-phospho-L-aspartate + ADP [RHEA:23776]
Step 3 of 4: 4-hydroxy-tetrahydrodipicolinate synthase (EC 4.3.3.7). Genes: dapA (SAMN02745136_02081, A0A1M6QXL7), dapA (SAMN02745136_02633, A0A1M6SX48)
  L-aspartate 4-semialdehyde + pyruvate = (2S,4S)-4-hydroxy-2,3,4,5-tetrahydrodipicolinate + H2O + H(+) [RHEA:34171]
Step 4 of 4: 4-hydroxy-tetrahydrodipicolinate reductase (EC 1.17.1.8). Genes: dapB (SAMN02745136_02082, A0A1M6QXX8)
  (S)-2,3,4,5-tetrahydrodipicolinate + NAD(+) + H2O = (2S,4S)-4-hydroxy-2,3,4,5-tetrahydrodipicolinate + NADH + H(+) [RHEA:35323]
  (S)-2,3,4,5-tetrahydrodipicolinate + NADP(+) + H2O = (2S,4S)-4-hydroxy-2,3,4,5-tetrahydrodipicolinate + NADPH + H(+) [RHEA:35331]

Sub-pathway: LL-2,6-diaminopimelate from (S)-tetrahydrodipicolinate (aminotransferase route)
Step 1 of 1: LL-diaminopimelate aminotransferase (EC 2.6.1.83). Genes: dapL (SAMN02745136_02874, A0A1M6TU01)
  (2S,6S)-2,6-diaminopimelate + 2-oxoglutarate = (S)-2,3,4,5-tetrahydrodipicolinate + L-glutamate + H2O + H(+) [RHEA:23988]

Sub-pathway: DL-2,6-diaminopimelate from LL-2,6-diaminopimelate
Step 1 of 1: diaminopimelate epimerase (EC 5.1.1.7). Genes: dapF (SAMN02745136_02875, A0A1M6TU62)
  (2S,6S)-2,6-diaminopimelate = meso-2,6-diaminopimelate [RHEA:15393]

Pathway: L-lysine biosynthesis via DAP pathway (amino-acid biosynthesis) in Anaerocolumna jejuensis DSM 15929.
